Carbohydrate metabolism > nucleotide sugar biosynthesis > UDP-D-galacturonic acid biosynthesis > salvage biosynthesis
Brachypodium distachyon, MapMan bin assignment (PLAZA 5.0)

Identifier: 3.13.4.2
Parent bin: Carbohydrate metabolism > nucleotide sugar biosynthesis > UDP-D-galacturonic acid biosynthesis
Child terms with annotated genes: Carbohydrate metabolism > nucleotide sugar biosynthesis > UDP-D-galacturonic acid biosynthesis > salvage biosynthesis > galacturonokinase (1)

Carbohydrate metabolism > nucleotide sugar biosynthesis > UDP-D-galacturonic acid biosynthesis > salvage biosynthesis > galacturonokinase (1):
LOC100827240
